Protein modification > cysteine disulfide formation > chloroplast > protein disulfide isomerase (LQY1)
Secale cereale, MapMan bin assignment (PLAZA 5.0)

Identifier: 18.12.2.2
Parent bin: Protein modification > cysteine disulfide formation > chloroplast

Genes assigned to this bin (1):
- GWHGASIY038388
